FAD biosynthesis in Xenorhabdus eapokensis

Class: Cofactor biosynthesis. Proteins placed by automatic annotation (unreviewed entries).

Sub-pathway: FAD from FMN
Step 1 of 1: FAD synthase (EC 2.7.7.2); riboflavin kinase (EC 2.7.1.26). Genes: Xedl_01761 (A0A1Q5TTF2)
  FMN + ATP + H(+) = FAD + diphosphate [RHEA:17237]
  riboflavin + ATP = FMN + ADP + H(+) [RHEA:14357]
